Oxidoreductases: acting on the CH-NH group of donors (EC 1.5) in the metabolic network rhea_CAUVN of Caulobacter vibrioides (strain NA1000 / CB15N) (Caulobacter crescentus)

- methylenetetrahydrofolate dehydrogenase (NADP(+)): (6R)-5,10-methylene-5,6,7,8-tetrahydrofolate + NADP(+) <=> (6R)-5,10-methenyltetrahydrofolate + NADPH [generic compartment 1]. Genes: CCNA_01275. EC 1.5.1.5
